Pathway: Integrin signaling - Nasonia vitripennis (jewel wasp)
KEGG pathway nvi04518
Organism: Nasonia vitripennis (jewel wasp) (Eukaryotes > Animals > Insects > Hymenoptera)
The steps and any description are KEGG's general ones. This genome's genes are matched to them by orthology.

## Interactions and regulation (reference wiring, genes placed by orthology)
* wb group (wb, LanA, LanB1, LanB2) activates 100117172 [ITGB1]/100122781 [ITGB1]/100123927 [ITGB1].
* Col4a1/100120054 [COL2A]/100119790 [COL4A] activates 100117172 [ITGB1]/100122781 [ITGB1]/100123927 [ITGB1].
* wb group activates 100117172 [ITGB1]/100122781 [ITGB1]/100123927 [ITGB1].
* Col4a1/100120054 [COL2A]/100119790 [COL4A] activates 100117172 [ITGB1]/100122781 [ITGB1]/100123927 [ITGB1].
* wb group activates 100117172 [ITGB1]/100122781 [ITGB1]/100123927 [ITGB1].
* Tsp activates 100117172 [ITGB1]/100122781 [ITGB1]/100123927 [ITGB1].
* wb group activates 100117172 [ITGB1]/100122781 [ITGB1]/100123927 [ITGB1].
* 100115744 [FBN1] activates 100117172 [ITGB1]/100122781 [ITGB1]/100123927 [ITGB1].
* Tsp activates 100117172 [ITGB1]/100122781 [ITGB1]/100123927 [ITGB1].
* Col4a1/100120054 [COL2A]/100119790 [COL4A] activates 100117172 [ITGB1]/100122781 [ITGB1]/100123927 [ITGB1].
* Col4a1/100120054 [COL2A]/100119790 [COL4A] activates 100117172 [ITGB1]/100122781 [ITGB1]/100123927 [ITGB1].
* wb group activates 100117172 [ITGB1]/100122781 [ITGB1]/100123927 [ITGB1].
* Tsp activates the complex of 100117172 [ITGB1]/100122781 [ITGB1]/100123927 [ITGB1] + 100679802 [ITGA4].
* Col4a1 group (Col4a1, Tsp, wb, LanA, LanB1, LanB2, 100120054 [COL2A], 100119790 [COL4A], 100115744 [FBN1]) activates the complex of 100117172 [ITGB1]/100122781 [ITGB1]/100123927 [ITGB1] + 100679802 [ITGA4]/103317518 [ITGA9].
* The complex of 100117172 [ITGB1]/100122781 [ITGB1]/100123927 [ITGB1] + 100679802 [ITGA4]/103317518 [ITGA9] activates jbug/cher, rhea, Vinc, Pax, Actn, 100115990 [FERMT2], the complex of parvin + stck + Ilk, Fak and Src64B.
* Pax activates Arp1 group (Arp1, 100116889 [ACTB_G1], 100117379 [ACTB_G1], 100117792 [ACTB_G1]).
* Vinc activates Arp1 group.
* rhea activates Arp1 group.
* jbug/cher activates Arp1 group.
* The complex of parvin + stck + Ilk activates Arp1 group.
* Actn activates Arp1 group.
* Src64B activates Pi3K21B/Pi3K92E.
* Pi3K21B/Pi3K92E indirectly activates Akt.
* Akt activates Tor by phosphorylation.
* Fak activates Pi3K21B/Pi3K92E.
* Ilk inhibits 100117808 [GSK3B] by phosphorylation.
* Ilk activates Akt by phosphorylation.
* 100117808 [GSK3B] inhibits 100119214 [CTNNB1] by phosphorylation.
* 100119214 [CTNNB1] indirectly activates cycD.
* Mtl/Rac1/100301486 [RAC1] indirectly activates Arp1 group.
* 100115209 [CDC42]/100116519 [CDC42] indirectly activates Arp1 group.
* 100679703 [IGF1] activates Egfr/Pvr/100123205 [KDR].
* Egfr/Pvr/100123205 [KDR] binds dock.
* dock binds stck.

## Genes
* 100120054: collagen alpha-1(II) chain-like [K19719]
* 100119790: collagen alpha-1(III) chain [K06237]
* Col4a1 (100119830): collagen alpha-1(IV) chain [K06237]
* wb (100118105): laminin subunit alpha-2 [K05637]
* LanA (100119934): laminin subunit alpha [K06240]
* LanB1 (100123956): laminin subunit beta-1 [K05636]
* LanB2 (100120968): laminin subunit gamma-1 [K05635]
* 100117172: integrin beta-PS [K05719]
* 100122781: integrin beta-PS [K05719]
* 100123927: integrin beta-PS [K05719]
* Tsp (100114667): cartilage oligomeric matrix protein isoform X2 [K04659]
* 103317518: integrin alpha-9 [K06585]
* 100679802: integrin alpha-4-like isoform X1 [K06483]
* 100115744: fibrillin-1 isoform X1 [K06825]
* jbug (100113977): filamin-A isoform X2 [K04437]
* cher (100123445): filamin-A isoform X2 [K04437]
* rhea (100123995): talin-2 [K06271]
* Pax (100121389): leupaxin isoform X1 [K05760]
* Vinc (100124100): vinculin isoform X1 [K05700]
* Actn (100118107): alpha-actinin, sarcomeric isoform X1 [K05699]
* 100115990: unc-112-related protein [K17083]
* parvin (103316866): beta-parvin isoform X1 [K06275]
* Ilk (100116422): integrin-linked protein kinase homolog pat-4 [K06272; EC 2.7.11.1]
* stck (100123629): LIM and senescent cell antigen-like-containing domain protein 1 isoform X3 [K23354]
* Arp1 (100116604): actin related protein 1 [K05692]
* 100116889: actin, muscle [K05692]
* 100117379: actin-3 [K05692]
* 100117792: actin, clone 205 [K05692]
* Mtl (100115463): ras-related C3 botulinum toxin substrate 1 [K04392]
* Rac1 (100124157): ras-related protein Rac1 [K04392]
* 100301486: rho-like [K04392]
* 100115209: cdc42 homolog isoform X2 [K04393]
* 100116519: cdc42 homolog [K04393]
* 100117808: glycogen synthase kinase-3 beta isoform X5 [K03083; EC 2.7.11.26]
* 100119214: armadillo segment polarity protein isoform X2 [K02105]
* cycD (100117434): cyclin D [K10151]
* Akt (100122383): RAC-alpha serine/threonine-protein kinase [K04456; EC 2.7.11.1]
* Tor (100118360): serine/threonine-protein kinase mTOR [K07203; EC 2.7.11.1]
* Fak (100118485): focal adhesion kinase 1 isoform X1 [K05725; EC 2.7.10.2]
* Src64B (100120276): tyrosine-protein kinase Src64B isoform X1 [K05704; EC 2.7.10.2]
* Pi3K92E (100115810): phosphatidylinositol 4,5-bisphosphate 3-kinase catalytic subunit delta isoform [K00922; EC 2.7.1.153]
* Pi3K21B (100122747): phosphatidylinositol 3-kinase regulatory subunit alpha isoform X2 [K02649]
* 100679703: insulin-like growth factor I [K05459]
* Egfr (100118970): epidermal growth factor receptor isoform X3 [K04361; EC 2.7.10.1]
* Pvr (100116425): vascular endothelial growth factor receptor 1 isoform X2 [K05096; EC 2.7.10.1]
* 100123205: vascular endothelial growth factor receptor 2-like isoform X1 [K05098; EC 2.7.10.1]
* dock (100119748): cytoplasmic protein NCK1 isoform X1 [K19862]
